# Carbon fixation in photosynthetic organisms - Paenibacillus riograndensis
KEGG pathway pri00710
Organism: Paenibacillus riograndensis (Prokaryotes > Bacteria > Bacilli > Paenibacillus)
Derived from the reference map by orthology, which does not show that the pathway is active here.
Class: Metabolism > Energy metabolism

CAM (Crassulacean acid metabolism), dark (module M00168, complete in this genome)
(1) Phosphoenolpyruvate + CO2 => Oxaloacetate. Orthophosphate + Oxaloacetate <=> H2O + Phosphoenolpyruvate + CO2 (R00345, EC 4.1.1.31). Catalysed by phosphoenolpyruvate carboxylase: PRIO_6030.
(2) Oxaloacetate => (S)-Malate. (S)-Malate + NAD+ <=> Oxaloacetate + NADH + H+ (R00342, EC 1.1.1.37). Catalysed by malate dehydrogenase: mdh (PRIO_2348).

Reductive pentose phosphate cycle (Calvin cycle) (module M00165, partly present)
(1) CO2 + D-Ribulose 1,5-bisphosphate => 3-Phospho-D-glycerate. Reaction R00024. No gene is listed for this step.
(2) 3-Phospho-D-glycerate => 3-Phospho-D-glyceroyl phosphate. ATP + 3-Phospho-D-glycerate <=> ADP + 3-Phospho-D-glyceroyl phosphate (R01512, EC 2.7.2.3). Catalysed by phosphoglycerate kinase: pgk (PRIO_0185).
(3) 3-Phospho-D-glyceroyl phosphate => D-Glyceraldehyde 3-phosphate. D-Glyceraldehyde 3-phosphate + Orthophosphate + NAD+ <=> 3-Phospho-D-glyceroyl phosphate + NADH + H+ (R01061, EC 1.2.1.12). Catalysed by glyceraldehyde 3-phosphate dehydrogenase (phosphorylating): gap1 (PRIO_0184), gap3 (PRIO_3484), gap5 (PRIO_5246).
(4) D-Glyceraldehyde 3-phosphate <=> Glycerone phosphate (R01015, EC 5.3.1.1). Catalysed by triosephosphate isomerase (TIM): tpiA (PRIO_0186).
(5) D-Glyceraldehyde 3-phosphate + Glycerone phosphate => D-Fructose 1,6-bisphosphate. D-Fructose 1,6-bisphosphate <=> Glycerone phosphate + D-Glyceraldehyde 3-phosphate (R01068, EC 4.1.2.13). Catalysed by fructose-bisphosphate aldolase, class I: fda (PRIO_2384); fructose-bisphosphate aldolase, class II: fba (PRIO_0120).
(6) D-Fructose 1,6-bisphosphate => D-Fructose 6-phosphate. D-Fructose 1,6-bisphosphate + H2O <=> D-Fructose 6-phosphate + Orthophosphate (R00762, EC 3.1.3.11). Catalysed by fructose-1,6-bisphosphatase II: glpX (PRIO_1292).
(7) D-Fructose 6-phosphate + D-Glyceraldehyde 3-phosphate <=> D-Erythrose 4-phosphate + D-Xylulose 5-phosphate (R01067, EC 2.2.1.1). Catalysed by transketolase: tkt (PRIO_1486).
(8) D-Erythrose 4-phosphate + Glycerone phosphate => Sedoheptulose 1,7-bisphosphate. Sedoheptulose 1,7-bisphosphate <=> Glycerone phosphate + D-Erythrose 4-phosphate (R01829, EC 4.1.2.13). Catalysed by fructose-bisphosphate aldolase, class I: fda; fructose-bisphosphate aldolase, class II: fba.
(9) From the product of step 7: D-Erythrose 4-phosphate + D-Fructose 6-phosphate => Sedoheptulose 7-phosphate + D-Glyceraldehyde 3-phosphate. Sedoheptulose 7-phosphate + D-Glyceraldehyde 3-phosphate <=> D-Erythrose 4-phosphate + D-Fructose 6-phosphate (R08575, EC 2.2.1.2). Catalysed by transaldolase: tal2-1 (PRIO_0966), tal2-2 (PRIO_3002).
(10) From the product of step 8: Sedoheptulose 1,7-bisphosphate => Sedoheptulose 7-phosphate. Reaction R01845. No gene is listed for this step.
(11) Sedoheptulose 7-phosphate + D-Glyceraldehyde 3-phosphate <=> D-Ribose 5-phosphate + D-Xylulose 5-phosphate (R01641, EC 2.2.1.1). Catalysed by transketolase: tkt.
(12) D-Ribose 5-phosphate <=> D-Ribulose 5-phosphate (R01056, EC 5.3.1.6). Catalysed by ribose 5-phosphate isomerase A: PRIO_3007.
(13) From the product of step 11: D-Xylulose 5-phosphate => D-Ribulose 5-phosphate. D-Ribulose 5-phosphate <=> D-Xylulose 5-phosphate (R01529, EC 5.1.3.1). Catalysed by ribulose-phosphate 3-epimerase: rpe (PRIO_2943).
(14) D-Ribulose 5-phosphate => D-Ribulose 1,5-bisphosphate. Reaction R01523. No gene is listed for this step.

Modules complete in this genome
  CAM (Crassulacean acid metabolism), dark (M00168)
